# Protein modification > glycosylation > N-linked glycosylation > dolichol-phosphate-linked oligosaccharide precursor assembly > alpha-1,6 mannosyltransferase (ALG12)

Organism: Oryza sativa Japonica Group
Source: MapMan bin assignment (MapMan store resource 541)

Genes assigned to this bin (1):
- LOC4336560 (dol-P-Man:Man(7)GlcNAc(2)-PP-Dol alpha-1,6-mannosyltransferase)

Identifier: 18.1.1.4.6
Parent bin: Protein modification > glycosylation > N-linked glycosylation > dolichol-phosphate-linked oligosaccharide precursor assembly
